TRNA-queuosine biosynthesis in Thermomicrobium roseum DSM 5159

Class: tRNA modification. Proteins placed by automatic annotation (unreviewed entries).

Member: tRNA-guanosine(34) preQ1 transglycosylase (EC 2.4.2.29). Genes: tgt (trd_0811, B9KZ97)
  7-aminomethyl-7-carbaguanine + guanosine(34) in tRNA = 7-aminomethyl-7-carbaguanosine(34) in tRNA + guanine [RHEA:24104]
Member: S-adenosylmethionine:tRNA ribosyltransferase-isomerase (EC 2.4.99.17). Genes: queA (trd_0716, B9KZ08)
  7-aminomethyl-7-carbaguanosine(34) in tRNA + S-adenosyl-L-methionine = epoxyqueuosine(34) in tRNA + adenine + L-methionine + 2 H(+) [RHEA:32155]
